Organism: Allorhodopirellula solitaria. Proteins placed by automatic annotation (unreviewed entries).

Sub-pathway: isopentenyl diphosphate from 1-deoxy-D-xylulose 5-phosphate
Step 1 of 6: 1-deoxy-D-xylulose-5-phosphate reductoisomerase (EC 1.1.1.267). Genes: dxr (CA85_07170, A0A5C5YKM8)
  2-C-methyl-D-erythritol 4-phosphate + NADP(+) = 1-deoxy-D-xylulose 5-phosphate + NADPH + H(+) [RHEA:13717]
Step 2 of 6: 2-C-methyl-D-erythritol 4-phosphate cytidylyltransferase (EC 2.7.7.60). Genes: ispD (CA85_14520, A0A5C5YET7)
  2-C-methyl-D-erythritol 4-phosphate + CTP + H(+) = 4-CDP-2-C-methyl-D-erythritol + diphosphate [RHEA:13429]
Step 3 of 6: 4-(cytidine 5'-diphospho)-2-C-methyl-D-erythritol kinase (EC 2.7.1.148). Genes: ispE (CA85_02820, A0A5C5YJD8)
  4-CDP-2-C-methyl-D-erythritol + ATP = 4-CDP-2-C-methyl-D-erythritol 2-phosphate + ADP + H(+) [RHEA:18437]
Step 4 of 6: 2-C-methyl-D-erythritol 2,4-cyclodiphosphate synthase (EC 4.6.1.12). Genes: ispF (CA85_23220, A0A5C5XY70)
  4-CDP-2-C-methyl-D-erythritol 2-phosphate = 2-C-methyl-D-erythritol 2,4-cyclic diphosphate + CMP [RHEA:23864]
Step 5 of 6: (E)-4-hydroxy-3-methylbut-2-enyl-diphosphate synthase (flavodoxin) (EC 1.17.7.3). Genes: ispG (CA85_29490, A0A5C5XSA4)
  (2E)-4-hydroxy-3-methylbut-2-enyl diphosphate + oxidized [flavodoxin] + H2O + 2 H(+) = 2-C-methyl-D-erythritol 2,4-cyclic diphosphate + reduced [flavodoxin] [RHEA:43604]
Step 6 of 6: 4-hydroxy-3-methylbut-2-enyl diphosphate reductase (EC 1.17.7.4). Genes: ispH (CA85_38400, A0A5C5XNG1)
  dimethylallyl diphosphate + 2 oxidized [2Fe-2S]-[ferredoxin] + H2O = (2E)-4-hydroxy-3-methylbut-2-enyl diphosphate + 2 reduced [2Fe-2S]-[ferredoxin] + 2 H(+) [RHEA:24825]
  isopentenyl diphosphate + 2 oxidized [2Fe-2S]-[ferredoxin] + H2O = (2E)-4-hydroxy-3-methylbut-2-enyl diphosphate + 2 reduced [2Fe-2S]-[ferredoxin] + 2 H(+) [RHEA:24488]

Pathway: isopentenyl diphosphate biosynthesis via DXP pathway (isoprenoid biosynthesis) in Allorhodopirellula solitaria.
